A KEGG organism pathway
Organism: Kluyvera cryocrescens (Prokaryotes > Bacteria > Enterobacteria > Kluyvera)
Projected from a reference pathway through KEGG orthologs, so not all of it need apply to this organism.

Reactions
- L-Aspartate => 4-Phospho-L-aspartate. ATP + L-Aspartate <=> ADP + 4-Phospho-L-aspartate (R00480, EC 2.7.2.4). Catalysed by aspartate kinase: lysC (RIN60_09820), lysC (RIN60_21225); bifunctional aspartokinase / homoserine dehydrogenase 1: thrA (RIN60_19415); bifunctional aspartokinase / homoserine dehydrogenase 2: RIN60_22190.
- Sulfate => Adenylyl sulfate. ATP + Sulfate <=> Diphosphate + Adenylyl sulfate (R00529, EC 2.7.7.4). Catalysed by sulfate adenylyltransferase subunit 1: cysN (RIN60_04795); sulfate adenylyltransferase subunit 2: cysD (RIN60_04790).
- Pyruvate + L-Aspartate 4-semialdehyde => (2S,4S)-4-Hydroxy-2,3,4,5-tetrahydrodipicolinate. L-Aspartate 4-semialdehyde + Pyruvate <=> (2S,4S)-4-Hydroxy-2,3,4,5-tetrahydrodipicolinate + H2O (R10147, EC 4.3.3.7). Catalysed by 4-hydroxy-tetrahydrodipicolinate synthase: dapA (RIN60_06545).
- (2S,4S)-4-Hydroxy-2,3,4,5-tetrahydrodipicolinate => 2,3,4,5-Tetrahydrodipicolinate. 2,3,4,5-Tetrahydrodipicolinate + NAD+ + H2O <=> (2S,4S)-4-Hydroxy-2,3,4,5-tetrahydrodipicolinate + NADH + H+ (R04198, EC 1.17.1.8). Catalysed by 4-hydroxy-tetrahydrodipicolinate reductase: dapB (RIN60_19280).
- (2S,4S)-4-Hydroxy-2,3,4,5-tetrahydrodipicolinate => 2,3,4,5-Tetrahydrodipicolinate. 2,3,4,5-Tetrahydrodipicolinate + NADP+ + H2O <=> (2S,4S)-4-Hydroxy-2,3,4,5-tetrahydrodipicolinate + NADPH + H+ (R04199, EC 1.17.1.8). Catalysed by 4-hydroxy-tetrahydrodipicolinate reductase: dapB.

Other genes on the map
- asd (RIN60_01640): aspartate-semialdehyde dehydrogenase [K00133; EC 1.2.1.11]

Name of this pathway: Monobactam biosynthesis - Kluyvera cryocrescens
KEGG pathway kcy00261
Class: Metabolism > Biosynthesis of other secondary metabolites

Monobactams are beta-lactam antibiotics containing a monocyclic beta-lactam nucleus, which is structurally different from penicillin and cephalosporin core structures with another fused ring. This diagram shows biosynthesis of nocardicin A, a naturally occurring monobactam, via the pentapeptide formed by condensation of L-4-hydroxyphenylglycine (L-pHPG), L-arginine and L-serine. Other naturally occurring monobactams are also shown but the biosynthetic pathway is not yet fully characterized. Sulfazecin and other 3-aminomonobactamic acid derivatives are derived from serine or threonine, and tabtoxinine-beta-lactam is a phytotoxin. Aztreonam, a synthetic monobactam originally isolated as SQ 26,180 from Chromobacterium violaceum, is the first clinically used monobactam.
